MapMan bin: RNA processing > RNA modification > N6-threonylcarbamoylation > KEOPS/EKC threonylcarbamoyl-AMP synthase complex > component KAE1
Species: Setaria viridis
Database: MapMan bin assignment (PLAZA 5.0)
Identifier: 16.5.2.2.1
Parent bin: RNA processing > RNA modification > N6-threonylcarbamoylation > KEOPS/EKC threonylcarbamoyl-AMP synthase complex

Genes assigned to this bin (1):
- LOC117849533 (uncharacterized LOC117849533)
